UDP-N-acetyl-alpha-D-glucosamine biosynthesis in Pelagibacterium luteolum

Class: Nucleotide-sugar biosynthesis. Proteins placed by automatic annotation (unreviewed entries).

Sub-pathway: UDP-N-acetyl-alpha-D-glucosamine from N-acetyl-alpha-D-glucosamine 1-phosphate
Step 1 of 1: UDP-N-acetylglucosamine diphosphorylase (EC 2.7.7.23); glucosamine-1-phosphate N-acetyltransferase (EC 2.3.1.157). Genes: glmU (SAMN04487974_10564, A0A1G7VWZ8)
  N-acetyl-alpha-D-glucosamine 1-phosphate + UTP + H(+) = UDP-N-acetyl-alpha-D-glucosamine + diphosphate [RHEA:13509]
  alpha-D-glucosamine 1-phosphate + acetyl-CoA = N-acetyl-alpha-D-glucosamine 1-phosphate + CoA + H(+) [RHEA:13725]
